Organism: Bradyrhizobium daqingense. Proteins placed by automatic annotation (unreviewed entries).

Sub-pathway: CO(2) and NH(3) from urea (urease route)
Step 1 of 1: urease (EC 3.5.1.5). Genes: IQ17_05765 (A0A562KTK6), ureC (IQ17_05764, A0A562KTL3), ureB (IQ17_02527, A0A562LHM7), ureA (IQ17_02526, A0A562LHQ0), ureC (IQ17_02529, A0A562LHS0)
  urea + 2 H2O + H(+) = hydrogencarbonate + 2 NH4(+) [RHEA:20557]

Pathway: urea degradation (nitrogen metabolism) in Bradyrhizobium daqingense.
